Organism: Bifidobacterium apri. Proteins placed by automatic annotation (unreviewed entries).

Sub-pathway: AMP from IMP
Step 1 of 2: adenylosuccinate synthase (EC 6.3.4.4). Genes: purA (DSM100238_1682, A0A6A2WC44)
  IMP + L-aspartate + GTP = N(6)-(1,2-dicarboxyethyl)-AMP + GDP + phosphate + 2 H(+) [RHEA:15753]

Pathway: AMP biosynthesis via de novo pathway (purine metabolism) in Bifidobacterium apri.
